Pathway: Fructose and mannose metabolism - Helicobacter pylori 26695
KEGG pathway heo00051
Organism: Helicobacter pylori 26695 (Prokaryotes > Bacteria > Campylobacterota > Helicobacter)
Derived from the reference map by orthology, which does not show that the pathway is active here.
Class: Metabolism > Carbohydrate metabolism

GDP-L-Fuc biosynthesis, GDP-Man => GDP-L-Fuc (module M01016, complete in this genome)
1. GDP-mannose => GDP-4-dehydro-6-deoxy-D-mannose. GDP-mannose <=> GDP-4-dehydro-6-deoxy-D-mannose + H2O (R00888, EC 4.2.1.47). Catalysed by GDPmannose 4,6-dehydratase: C694_00200.
2. GDP-4-dehydro-6-deoxy-D-mannose => GDP-L-fucose. GDP-L-fucose + NADP+ <=> GDP-4-dehydro-6-deoxy-D-mannose + NADPH + H+ (R05692, EC 1.1.1.271). Catalysed by GDP-L-fucose synthase: C694_00205.

GDP-Man biosynthesis, Man => GDP-Man (module M01015, partly present)
1. D-Mannose => D-Mannose 6-phosphate. Reaction R01326. No gene is listed for this step.
2. D-Mannose 6-phosphate <=> D-Mannose 1-phosphate (R01818, EC 5.4.2.8). Catalysed by phosphomannomutase / phosphoglucomutase: C694_06590.
3. D-Mannose 1-phosphate => GDP-mannose. GTP + D-Mannose 1-phosphate <=> Diphosphate + GDP-mannose (R00885, EC 2.7.7.13). Catalysed by mannose-1-phosphate guanylyltransferase: C694_00195.

Further reactions
D-Fructose 1,6-bisphosphate => D-Fructose 6-phosphate. D-Fructose 1,6-bisphosphate + H2O <=> D-Fructose 6-phosphate + Orthophosphate (R00762, EC 3.1.3.11). Catalysed by fructose-1,6-bisphosphatase I: C694_07150.
D-Fructose 1,6-bisphosphate <=> D-Glyceraldehyde 3-phosphate. D-Fructose 1,6-bisphosphate <=> Glycerone phosphate + D-Glyceraldehyde 3-phosphate (R01068, EC 4.1.2.13). Catalysed by fructose-bisphosphate aldolase, class II: C694_00875.
D-Glyceraldehyde 3-phosphate <=> Glycerone phosphate (R01015, EC 5.3.1.1). Catalysed by triosephosphate isomerase (TIM): tpiA (C694_00965).
D-Fructose 1-phosphate <=> Glycerone phosphate + D-Glyceraldehyde (R02568, EC 4.1.2.13). Catalysed by fructose-bisphosphate aldolase, class II: C694_00875.
L-Fuculose 1-phosphate => (S)-Lactaldehyde + Glycerone phosphate. L-Fuculose 1-phosphate <=> Glycerone phosphate + (S)-Lactaldehyde (R02262, EC 4.1.2.17). Catalysed by L-fuculose-phosphate aldolase: C694_00555.
D-Allose 6-phosphate <=> D-Allulose 6-phosphate (R09030, EC 5.3.1.6). Catalysed by ribose 5-phosphate isomerase B: C694_02960.

Modules complete in this genome
GDP-L-Fuc biosynthesis, GDP-Man => GDP-L-Fuc (M01016)
